A KEGG organism pathway
Organism: Thiospirochaeta perfilievii (Prokaryotes > Bacteria > Spirochaetota > Thiospirochaeta)
Genes are placed on KEGG's reference pathway by orthology. The organism may not use every step.

## Reactions
- Pyruvate => Acetyl-CoA. Acetyl-CoA + Formate <=> CoA + Pyruvate (R00212, EC 2.3.1.54). Catalysed by formate C-acetyltransferase: pflB (EW093_15390).
- Pyruvate => (S)-2-Acetolactate. (S)-2-Acetolactate + CO2 <=> 2 Pyruvate (R00226, EC 2.2.1.6). Catalysed by acetolactate synthase I/II/III large subunit: ilvB (EW093_01775); acetolactate synthase I/III small subunit: ilvN (EW093_01780).
- Pyruvate => Acetyl-CoA. 2 Reduced ferredoxin + Acetyl-CoA + CO2 + 2 H+ <=> 2 Oxidized ferredoxin + Pyruvate + CoA (R01196, EC 1.2.7.1, 1.2.7.11). Catalysed by 2-oxoglutarate/2-oxoacid ferredoxin oxidoreductase subunit alpha: vorB (EW093_14365); 2-oxoglutarate/2-oxoacid ferredoxin oxidoreductase subunit beta: EW093_14370; pyruvate-ferredoxin/flavodoxin oxidoreductase: nifJ (EW093_05770).
- Butanal => Butanoyl-CoA. Butanal + CoA + NAD+ <=> Butanoyl-CoA + NADH + H+ (R01172, EC 1.2.1.10). Catalysed by acetaldehyde dehydrogenase / alcohol dehydrogenase: adhE (EW093_12285).
- Crotonoyl-CoA => Butanoyl-CoA. Butanoyl-CoA + NAD+ <=> Crotonoyl-CoA + NADH + H+ (R01171, EC 1.3.1.44). Catalysed by enoyl-[acyl-carrier protein] reductase / trans-2-enoyl-CoA reductase (NAD+): EW093_03335.
- Butanoic acid <=> Butanoylphosphate. ATP + Butanoic acid <=> ADP + Butanoylphosphate (R01688, EC 2.7.2.7). Catalysed by butyrate kinase: buk (EW093_11840).
- Glutaconyl-1-CoA => Crotonoyl-CoA. Glutaconyl-1-CoA <=> Crotonoyl-CoA + CO2 (R03028, EC 1.3.8.6, 7.2.4.5). Catalysed by carboxybiotin decarboxylase: EW093_07120.

The pathway described above: Butanoate metabolism - Thiospirochaeta perfilievii
KEGG pathway sper00650
Class: Metabolism > Carbohydrate metabolism
